One subsystem of ecModel_batch_curated (Yeast-Species-GEMs, ec_Komagataella_pastoris_GEM), a genome-scale metabolic model of Komagataella pastoris: 20 reactions and 13 genes.

1. aldehyde dehydrogenase (3-aminopropanal, NAD), EC 1.2.1.3
   3-aminopropanal + H2O + NAD → beta-alanine + 2 H+ + NADH  (cytoplasm)
   Genes: HFD1 [C4QXC1_KOMPG] or ALD3 [YMR169C] or ALD2 [C4R0Q6_KOMPG]

2. aldehyde dehydrogenase (acetaldehyde, NADP), EC 1.2.1.4
   acetaldehyde + H2O + NADP(+) → acetate + 2 H+ + NADPH  (cytoplasm)
   Genes: ALD6 [YPL061W]

3. aldehyde dehydrogenase (acetylaldehyde, NAD), EC 1.2.1.5
   acetaldehyde + H2O + NAD → acetate + 2 H+ + NADH  (mitochondrion)
   Genes: ALD4 [YOR374W]

4. aldehyde dehydrogenase (acetylaldehyde, NADP), EC 1.2.1.5
   acetaldehyde + H2O + NADP(+) → acetate + 2 H+ + NADPH  (mitochondrion)
   Genes: ALD5 [C4R664_KOMPG] or ALD4 [YOR374W]

5. aldehyde dehydrogenase (indole-3-acetaldehyde, NAD), EC 1.2.1.5
   H2O + indol-3-ylacetaldehyde + NAD → 2 H+ + indole-3-acetate + NADH  (mitochondrion)
   Genes: ALD4 [YOR374W]

6. aldehyde dehydrogenase (indole-3-acetaldehyde, NADP), EC 1.2.1.4
   H2O + indol-3-ylacetaldehyde + NADP(+) → 2 H+ + indole-3-acetate + NADPH  (cytoplasm)
   Genes: ALD6 [YPL061W]

7. aldehyde dehydrogenase (indole-3-acetaldehyde, NADP), EC 1.2.1.5
   H2O + indol-3-ylacetaldehyde + NADP(+) → 2 H+ + indole-3-acetate + NADPH  (mitochondrion)
   Genes: ALD5 [C4R664_KOMPG] or ALD4 [YOR374W]

8. aldehyde dehydrogenase (phenylacetaldehyde, NAD), EC 1.2.1.3
   H2O + NAD + phenylacetaldehyde → 2 H+ + NADH + phenylacetic acid  (cytoplasm)
   Genes: ALD3 [YMR169C] or ALD2 [C4R0Q6_KOMPG]

9. Aminobutyraldehyde dehydrogenase, EC 1.2.1.5
   4-aminobutanal + H2O + NAD → gamma-aminobutyrate + 2 H+ + NADH  (mitochondrion)
   Genes: ALD4 [YOR374W]

10. ATP phosphoribosyltransferase, EC 2.4.2.17
   ATP + PRPP → 5-phosphoribosyl-ATP + diphosphate  (cytoplasm)
   Genes: HIS1 [C4QXU6_KOMPG]

11. phosphoribosyl-ATP pyrophosphatase (No1)
   5-phosphoribosyl-ATP + H2O + 7.9365e-06 prot_C4QXL7 → 1-(5-phosphoribosyl)-5'-AMP + diphosphate + H+  (cytoplasm)
   Genes: HIS4 [C4QXL7_KOMPG]

12. phosphoribosyl-AMP cyclohydrolase (No1)
   1-(5-phosphoribosyl)-5'-AMP + H2O + 7.9365e-06 prot_C4QXL7 → 1-(5-phospho-D-ribosyl)-5-[(5-phospho-D-ribosylamino)methylideneamino]imidazole-4-carboxamide  (cytoplasm)
   Genes: HIS4 [C4QXL7_KOMPG]

13. 1-(5-phosphoribosyl)-5-[(5-phosphoribosylamino)methylideneamino)imidazole-4-carboxamide isomerase (No1)
   1-(5-phospho-D-ribosyl)-5-[(5-phospho-D-ribosylamino)methylideneamino]imidazole-4-carboxamide + 8.6806e-06 prot_C4R7L1 → 5-[(5-phospho-1-deoxy-D-ribulos-1-ylamino)methylideneamino]-1-(5-phospho-D-ribosyl)imidazole-4-carboxamide  (cytoplasm)
   Genes: HIS6 [C4R7L1_KOMPG]

14. Imidazole-glycerol-3-phosphate synthase (No1)
   5-[(5-phospho-1-deoxy-D-ribulos-1-ylamino)methylideneamino]-1-(5-phospho-D-ribosyl)imidazole-4-carboxamide + L-glutamine + 4.4452e-08 prot_C4R8P0 → AICAR + D-erythro-1-(imidazol-4-yl)glycerol 3-phosphate + H+ + L-glutamate  (cytoplasm)
   Genes: HIS7 [C4R8P0_KOMPG]

15. imidazoleglycerol-phosphate dehydratase (No1)
   D-erythro-1-(imidazol-4-yl)glycerol 3-phosphate + 2.7778e-07 prot_C4R5K6 → 3-(imidazol-4-yl)-2-oxopropyl dihydrogen phosphate + H2O  (cytoplasm)
   Genes: HIS3 [C4R5K6_KOMPG]

16. histidinol-phosphate transaminase, EC 2.6.1.9
   3-(imidazol-4-yl)-2-oxopropyl dihydrogen phosphate + L-glutamate → 2-oxoglutarate + L-histidinol phosphate  (cytoplasm)
   Genes: HIS5 [C4R1F7_KOMPG]

17. histidinol-phosphatase (No1)
   H2O + L-histidinol phosphate + 1.298e-07 prot_C4QX01 → L-histidinol + phosphate  (cytoplasm)
   Genes: HIS2 [C4QX01_KOMPG]

18. histidinol dehydrogenase (No1)
   H2O + L-histidinol + 2 NAD + 7.9365e-06 prot_C4QXL7 → 3 H+ + L-histidine + 2 NADH  (cytoplasm)
   Genes: HIS4 [C4QXL7_KOMPG]

19. acetaldehyde dehydrogenase, EC 1.2.1.3
   acetaldehyde + H2O + NAD → acetate + H+ + NADH  (cytoplasm)
   Genes: HFD1 [C4QXC1_KOMPG] or ALD2 [C4R0Q6_KOMPG] or ALD5 [C4R664_KOMPG] or ALD4 [YOR374W]

20. raffinose invertase (No1)
   raffinose [extracellular] + 8.6806e-06 prot_C4R7L1 [cytoplasm] → D-fructose [extracellular] + melibiose [extracellular]
   Genes: HIS6 [C4R7L1_KOMPG]

Subsystem: Histidine metabolism